Aminoacyl-tRNA biosynthesis - Microbacterium elymi
KEGG pathway mely00970
Organism: Microbacterium elymi (Prokaryotes > Bacteria > Actinomycetota > Microbacterium)
Derived from the reference map by orthology, which does not show that the pathway is active here.
Only part of this genome's gene assignments is listed here.
Class: Genetic Information Processing > Translation

[Reactions]
L-Alanine => L-Alanyl-tRNA. ATP + L-Alanine + tRNA(Ala) <=> AMP + Diphosphate + L-Alanyl-tRNA (R03038, EC 6.1.1.7). Catalysed by alanyl-tRNA synthetase: L2X98_32725.
L-Asparaginyl-tRNA(Asn) => L-Aspartyl-tRNA(Asn). L-Asparaginyl-tRNA(Asn) + L-Glutamate + Orthophosphate + ADP <=> L-Aspartyl-tRNA(Asn) + L-Glutamine + ATP + H2O (R04212, EC 6.3.5.6). Catalysed by aspartyl-tRNA(Asn)/glutamyl-tRNA(Gln) amidotransferase subunit A: gatA (L2X98_13535); aspartyl-tRNA(Asn)/glutamyl-tRNA(Gln) amidotransferase subunit C: gatC (L2X98_13530).
L-Cysteine => L-Cysteinyl-tRNA(Cys). ATP + L-Cysteine + tRNA(Cys) <=> AMP + Diphosphate + L-Cysteinyl-tRNA(Cys) (R03650, EC 6.1.1.16). Catalysed by cysteinyl-tRNA synthetase: cysS (L2X98_32180).
Glutaminyl-tRNA => L-Glutamyl-tRNA(Gln). Glutaminyl-tRNA + L-Glutamate + Orthophosphate + ADP <=> L-Glutamyl-tRNA(Gln) + L-Glutamine + ATP + H2O (R03905, EC 6.3.5.7). Catalysed by aspartyl-tRNA(Asn)/glutamyl-tRNA(Gln) amidotransferase subunit A: gatA; aspartyl-tRNA(Asn)/glutamyl-tRNA(Gln) amidotransferase subunit C: gatC.
Glycine => Glycyl-tRNA(Gly). ATP + Glycine + tRNA(Gly) <=> AMP + Diphosphate + Glycyl-tRNA(Gly) (R03654, EC 6.1.1.14). Catalysed by glycyl-tRNA synthetase: L2X98_03390.
L-Histidine => L-Histidyl-tRNA(His). ATP + L-Histidine + tRNA(His) <=> AMP + Diphosphate + L-Histidyl-tRNA(His) (R03655, EC 6.1.1.21). Catalysed by histidyl-tRNA synthetase: hisS (L2X98_20005).
L-Methionine => L-Methionyl-tRNA. ATP + L-Methionine + tRNA(Met) <=> AMP + Diphosphate + L-Methionyl-tRNA (R03659, EC 6.1.1.10). Catalysed by methionyl-tRNA synthetase: metG (L2X98_17505).
L-Phenylalanine => L-Phenylalanyl-tRNA(Phe). ATP + L-Phenylalanine + tRNA(Phe) <=> AMP + Diphosphate + L-Phenylalanyl-tRNA(Phe) (R03660, EC 6.1.1.20). Catalysed by phenylalanyl-tRNA synthetase alpha chain: pheS (L2X98_33165).
L-Tryptophan => L-Tryptophanyl-tRNA(Trp). ATP + L-Tryptophan + tRNA(Trp) <=> AMP + Diphosphate + L-Tryptophanyl-tRNA(Trp) (R03664, EC 6.1.1.2). Catalysed by tryptophanyl-tRNA synthetase: trpS (L2X98_17295).
L-Glutamate => L-Glutamyl-tRNA(Glu). tRNA(Glu) + L-Glutamate + ATP <=> L-Glutamyl-tRNA(Glu) + Diphosphate + AMP (R05578, EC 6.1.1.17). Catalysed by glutamyl-tRNA synthetase: gltX (L2X98_12970).

[Other genes on the map]
L2X98_07680: tRNA-Phe [K14231]
